EMBL GEMs Wigglesworthia glossinidia endosymbiont of Glossina brevipalpis: Alanine and Aspartate Metabolism
Organism: Wigglesworthia glossinidia endosymbiont of Glossina brevipalpis
5 reactions and 4 genes.
The model file names no subsystems; reactions are grouped by the subsystem or pathway that their identifiers have in BiGG, VMH, KEGG or MetaCyc, so a group may be only a fragment of its pathway.

reaction | equation | compartment | EC | gene rule | PMID
Alanine racemase | L-Alanine <-> D-Alanine | cytosol | 5.1.1.1 | WP_011070180.1 | -
Asparagine synthase (glutamine-hydrolysing) | L-Aspartate + ATP + L-Glutamine + H2O -> AMP + L-Asparagine + L-Glutamate + H+ + Diphosphate | cytosol | 6.3.5.4 | WP_011070391.1 | -
Aspartate transaminase | 2-Oxoglutarate + L-Aspartate <-> L-Glutamate + Oxaloacetate | cytosol | 2.6.1.1 | WP_011069928.1 | -
E L-alanine-alpha-keto acid aminotransferase | L-Alanine + Oxaloacetate <-> L-Aspartate + Pyruvate | cytosol | 2.6.1.12 | - | -
L-aspartase | L-Aspartate -> Fumarate + Ammonium | cytosol | 4.3.1.1 | WP_011070199.1 | -